EMBL GEMs Novosphingobium capsulatum NBRC 12533: Transport, Outer Membrane Porin
Organism: Novosphingobium capsulatum NBRC 12533
87 reactions and 3 genes.
The model file names no subsystems; reactions are grouped by the subsystem or pathway that their identifiers have in BiGG, VMH, KEGG or MetaCyc, so a group may be only a fragment of its pathway.

1. Acetate transport via diffusion (extracellular to periplasm) (ACtex)
   Acetate [extracellular space] <=> Acetate [periplasm]
   Genes: WP_022675720.1

2. Adenine transport via diffusion (extracellular to periplasm) (ADEtex)
   Adenine [extracellular space] <=> Adenine [periplasm]

3. Alpha-ketoglutarate transport via diffusion (extracellular to periplasm) (AKGtex)
   2-Oxoglutarate [extracellular space] <=> 2-Oxoglutarate [periplasm]

4. AMP transport via diffusion (extracellular to periplasm) (AMPtex)
   AMP [extracellular space] <=> AMP [periplasm]

5. L-aspartate transport via diffusion (extracellular to periplasm) (ASPtex)
   L-Aspartate [extracellular space] <=> L-Aspartate [periplasm]

6. Butanesulfonate transport via diffusion (extracellular to periplasm) (BUTSO3tex)
   Butanesulfonate [extracellular space] <=> Butanesulfonate [periplasm]
   Genes: WP_022675720.1

7. Butyrate transport via diffusion (extracellular to periplasm) (BUTtex)
   Butyrate (n-C4:0) [extracellular space] <=> Butyrate (n-C4:0) [periplasm]
   Genes: WP_022675720.1

8. Calcium (Ca+2) transport via diffusion (extracellular to periplasm) (CA2tex), EC 3.6.3.8
   Calcium [extracellular space] <=> Calcium [periplasm]
   Genes: WP_022675720.1

9. Cadmium (Cd+2) transport via diffusion (extracellular to periplasm) (CD2tex)
   Cadmium [extracellular space] <=> Cadmium [periplasm]
   Genes: WP_022675720.1

10. Chitobiose transport via diffusion (extracellular to periplasm) (CHTBStex)
   N,N'-diacetylchitobiose [extracellular space] <=> N,N'-diacetylchitobiose [periplasm]

11. Chloride (Cl-1) transport via diffusion (extracellular to periplasm) (CLtex)
   Chloride [extracellular space] <=> Chloride [periplasm]
   Genes: WP_022675720.1

12. CMP transport via diffusion (extracellular to periplasm) (CMPtex)
   CMP [extracellular space] <=> CMP [periplasm]

13. CO2 transport via diffusion (extracellular to periplasm) (CO2tex)
   CO2 [extracellular space] <=> CO2 [periplasm]
   Genes: WP_022675720.1

14. Cobalt (Co+2) transport via diffusion (extracellular to periplasm) (COBALT2tex)
   Co2+ [extracellular space] <=> Co2+ [periplasm]
   Genes: WP_022675720.1

15. Copper (Cu+2) transport via diffusion (extracellular to periplasm) (CU2tex)
   Cu2+ [extracellular space] <=> Cu2+ [periplasm]
   Genes: WP_022675720.1

16. Copper (Cu+1) transport via diffusion (extracellular to periplasm) (CUtex)
   Cu+ [extracellular space] <=> Cu+ [periplasm]
   Genes: WP_022675720.1

17. DAMP transport via diffusion (extracellular to periplasm) (DAMPtex)
   DAMP [extracellular space] <=> DAMP [periplasm]

18. D-arabinose transport via diffusion (extracellular to periplasm) (DARBtex)
   D Arabinose [extracellular space] <=> D Arabinose [periplasm]
   Genes: WP_062783796.1

19. Decanoate transport via diffusion (extracellular to periplasm) (DCAtex)
   Decanoate (n-C10:0) [extracellular space] <=> Decanoate (n-C10:0) [periplasm]

20. DCMP transport via diffusion (extracellular to periplasm) (DCMPtex)
   DCMP [extracellular space] <=> DCMP [periplasm]

21. DGMP transport via diffusion (extracellular to periplasm) (DGMPtex)
   DGMP [extracellular space] <=> DGMP [periplasm]

22. Deoxyguanosine transport via diffusion (extracellular to periplasm) (DGSNtex)
   Deoxyguanosine [extracellular space] <=> Deoxyguanosine [periplasm]

23. DTMP transport via diffusion (extracellular to periplasm) (DTMPtex)
   DTMP [extracellular space] <=> DTMP [periplasm]

24. Ethanesulfonate transport via diffusion (extracellular to periplasm) (ETHSO3tex)
   Ethanesulfonate [extracellular space] <=> Ethanesulfonate [periplasm]
   Genes: WP_022675720.1

25. Ethanol transport via diffusion (extracellular to periplasm) (ETOHtex)
   Ethanol [extracellular space] <=> Ethanol [periplasm]
   Genes: WP_022675720.1

26. Iron (II) transport via diffusion (extracellular to periplasm) (FE2tex)
   Fe2+ [extracellular space] <=> Fe2+ [periplasm]
   Genes: WP_022675720.1

27. Iron (III) transport via diffusion (extracellular to periplasm) (FE3tex)
   Fe3+ [extracellular space] <=> Fe3+ [periplasm]
   Genes: WP_022675720.1

28. Formate transport via diffusion (extracellular to periplasm) (FORtex)
   Formate [extracellular space] <=> Formate [periplasm]
   Genes: WP_022675720.1

29. D-fructuronate transport via diffusion (extracellular) (FRUURtex)
   D-Fructuronate [extracellular space] <=> D-Fructuronate [periplasm]

30. L-fucose transport via diffusion (extracellular to periplasm) (FUCtex)
   L-Fucose [extracellular space] <=> L-Fucose [periplasm]

31. Fumarate transport via diffusion (extracellular to periplasm) (FUMtex)
   Fumarate [extracellular space] <=> Fumarate [periplasm]

32. Glycero-3-phosphoethanolamine transport via diffusion (extracellular to periplasm) (G3PEtex)
   Sn-Glycero-3-phosphoethanolamine [extracellular space] <=> Sn-Glycero-3-phosphoethanolamine [periplasm]

33. L-galactonate transport via diffusion (extracellular to periplasm) (GALCTNLtex)
   L-Galactonate [extracellular space] <=> L-Galactonate [periplasm]

34. D-galactose transport via diffusion (extracellular to periplasm) (GALtex)
   D-Galactose [extracellular space] <=> D-Galactose [periplasm]

35. D-galacturonate transport via diffusion (extracellular to periplasm) (GALURtex)
   D-Galacturonate [extracellular space] <=> D-Galacturonate [periplasm]
   Genes: WP_022675720.1

36. Glucose transport via diffusion (extracellular to periplasm) (GLCtex)
   D-Glucose [extracellular space] <=> D-Glucose [periplasm]
   Genes: WP_062786469.1

37. D-glucuronat transport via diffusion (extracellular to periplasm) (GLCURtex)
   D-Glucuronate [extracellular space] <=> D-Glucuronate [periplasm]
   Genes: WP_022675720.1

38. L-glutamate transport via diffusion (extracellular to periplasm) (GLUtex)
   L-Glutamate [extracellular space] <=> L-Glutamate [periplasm]

39. Glycerol-3-phosphate transport via diffusion (extracellular to periplasm) (GLYC3Ptex)
   Glycerol 3-phosphate [extracellular space] <=> Glycerol 3-phosphate [periplasm]

40. Glycerol transport via diffusion (extracellular to periplasm) (GLYCtex)
   Glycerol [extracellular space] <=> Glycerol [periplasm]
   Genes: WP_022675720.1 or WP_062786469.1

41. GMP transport via diffusion (extracellular to periplasm) (GMPtex)
   GMP [extracellular space] <=> GMP [periplasm]

42. Guanosine transport via diffusion (extracellular to periplasm) (GSNtex)
   Guanosine [extracellular space] <=> Guanosine [periplasm]

43. H2O transport via diffusion (extracellular to periplasm) (H2Otex)
   H2O [extracellular space] <=> H2O [periplasm]
   Genes: WP_022675720.1 (can also be spontaneous)

44. Hydrogen transport via diffusion (extracellular to periplasm) (H2tex)
   H2 [extracellular space] <=> H2 [periplasm]
   Genes: WP_022675720.1

45. Mercury (Hg+2) transport via diffusion (extracellular to periplasm) (HG2tex)
   Hg2+ [extracellular space] <=> Hg2+ [periplasm]

46. Proton transport via diffusion (extracellular to periplasm) (Htex)
   H+ [extracellular space] <=> H+ [periplasm]
   Genes: WP_022675720.1

47. Hexanoate transport via diffusion (extracellular to periplasm) (HXAtex)
   Hexanoate (n-C6:0) [extracellular space] <=> Hexanoate (n-C6:0) [periplasm]

48. Hypoxanthine transport via diffusion (extracellular to periplasm) (HYXNtex)
   Hypoxanthine [extracellular space] <=> Hypoxanthine [periplasm]
   Genes: WP_022675720.1

49. Citrate transport via diffusion extracellular to periplasm (ICITtex)
   Isocitrate [extracellular space] <=> Isocitrate [periplasm]

50. L-isoleucine transport via diffusion (extracellular to periplasm) (ILEtex)
   L-Isoleucine [extracellular space] <=> L-Isoleucine [periplasm]
   Genes: WP_022675720.1

51. IMP transport via diffusion (extracellular to periplasm) (IMPtex)
   IMP [extracellular space] <=> IMP [periplasm]

52. Isethionate transport via diffusion (extracellular to periplasm) (ISETACtex)
   Isethionic acid [extracellular space] <=> Isethionic acid [periplasm]
   Genes: WP_022675720.1

53. Potassium transport via diffusion (extracellular to periplasm) (Ktex)
   Potassium [extracellular space] <=> Potassium [periplasm]
   Genes: WP_022675720.1

54. L-leucine transport via diffusion (extracellular to periplasm) (LEUtex)
   L-Leucine [extracellular space] <=> L-Leucine [periplasm]
   Genes: WP_022675720.1

55. L-Lyxose transport via diffusion (extracellular to periplasm) (LYXtex)
   L-Lyxose [extracellular space] <=> L-Lyxose [periplasm]

56. D-Malate transport via diffusion (extracellular to periplasm) (MALDtex)
   D-Malate [extracellular space] <=> D-Malate [periplasm]

57. Methanol transport via diffusion (extracellular to periplasm) (MEOHtex)
   Methanol [extracellular space] <=> Methanol [periplasm]
   Genes: WP_022675720.1

58. Magnesium (Mg+2) transport via diffusion (extracellular to periplasm) (MG2tex)
   Magnesium [extracellular space] <=> Magnesium [periplasm]
   Genes: WP_022675720.1

59. Manganese (Mn+2) transport via diffusion (extracellular to periplasm) (MNtex)
   Mn2+ [extracellular space] <=> Mn2+ [periplasm]
   Genes: WP_022675720.1

60. Molybdate transport via diffusion (extracellular to periplasm) (MOBDtex)
   Molybdate [extracellular space] <=> Molybdate [periplasm]
   Genes: WP_022675720.1

61. Sodium transport via diffusion (extracellular to periplasm) (NAtex)
   Sodium [extracellular space] <=> Sodium [periplasm]
   Genes: WP_022675720.1

62. Ammonia transport via diffusion (extracellular to periplasm) (NH4tex)
   Ammonium [extracellular space] <=> Ammonium [periplasm]
   Genes: WP_022675720.1 (can also be spontaneous)

63. Nickel transport via diffusion (extracellular to periplasm) (NI2tex)
   Nickel [extracellular space] <=> Nickel [periplasm]
   Genes: WP_022675720.1

64. Nitrite transport via diffusion (extracellular to periplasm) (NO2tex)
   Nitrite [extracellular space] <=> Nitrite [periplasm]
   Genes: WP_022675720.1

65. Nitrate transport via diffusion (extracellular to periplasm) (NO3tex)
   Nitrate [extracellular space] <=> Nitrate [periplasm]
   Genes: WP_022675720.1

66. Oxaloacetate transport via diffusion extracellular to periplasm (OAAtex), EC 5.3.2.2
   Oxaloacetate [extracellular space] <=> Oxaloacetate [periplasm]

67. Octanoate transport via diffusion (extracellular to periplasm) (OCTAtex)
   Octanoate (n-C8:0) [extracellular space] <=> Octanoate (n-C8:0) [periplasm]

68. Orotate transport via diffusion (extracellular to periplasm) (OROTtex)
   Orotate [extracellular space] <=> Orotate [periplasm]

69. Phenethylacetaldehyde transport via diffusion (extracellular to periplasm) (PACALDtex)
   Phenylacetaldehyde [extracellular space] <=> Phenylacetaldehyde [periplasm]

70. Phosphate transport via diffusion (extracellular to periplasm) (PItex)
   Phosphate [extracellular space] <=> Phosphate [periplasm]
   Genes: WP_022675720.1

71. Propionate transport via diffusion (PPAtex)
   Propionate (n-C3:0) [extracellular space] <=> Propionate (n-C3:0) [periplasm]
   Genes: WP_022675720.1

72. L-Prolinylglycine transport via diffusion (extracellular to periplasm) (PROGLYtex)
   L-Prolinylglycine [extracellular space] <=> L-Prolinylglycine [periplasm]

73. L-proline transport via diffusion (extracellular to periplasm) (PROtex)
   L-Proline [extracellular space] <=> L-Proline [periplasm]

74. Putrescine transport via diffusion (extracellular to periplasm) (PTRCtex)
   Putrescine [extracellular space] <=> Putrescine [periplasm]

75. Pyruvate transport via diffusion (extracellular to periplasm) (PYRtex)
   Pyruvate [extracellular space] <=> Pyruvate [periplasm]
   Genes: WP_022675720.1

76. Quinate transport via diffusion (extracellular to periplasm) (QUIN2tex)
   Quinate [extracellular space] <=> Quinate [periplasm]

77. Raffinose transport transport via diffusion extracellular to periplasm (RAFFtex)
   Raffinose [extracellular space] <=> Raffinose [periplasm]
   Genes: WP_062783796.1

78. L-rhamnose transport via diffusion (extracellular to periplasm) (RMNtex)
   L-Rhamnose [extracellular space] <=> L-Rhamnose [periplasm]

79. Shikimate transport via diffusion (extracellular to periplasm) (SKMtex)
   Shikimate [extracellular space] <=> Shikimate [periplasm]

80. Sulfate transport via diffusion (extracellular to periplasm) (SO4tex)
   Sulfate [extracellular space] <=> Sulfate [periplasm]
   Genes: WP_022675720.1

81. Sulfoaceate transport via diffusion (extracellular to periplasm) (SULFACtex)
   Sulfoacetate [extracellular space] <=> Sulfoacetate [periplasm]
   Genes: WP_022675720.1

82. Taurine transport via diffusion (extracellular to periplasm) (TAURtex)
   Taurine [extracellular space] <=> Taurine [periplasm]
   Genes: WP_022675720.1

83. Trehalose transport via diffusion (extracellular to periplasm) (TREtex)
   Trehalose [extracellular space] <=> Trehalose [periplasm]

84. UMP transport via diffusion (extracellular to periplasm) (UMPtex)
   UMP [extracellular space] <=> UMP [periplasm]

85. XMP transport via diffusion (extracellular to periplasm) (XMPtex)
   Xanthosine 5'-phosphate [extracellular space] <=> Xanthosine 5'-phosphate [periplasm]

86. Xanthosine transport via diffusion (extracellular to periplasm) (XTSNtex)
   Xanthosine [extracellular space] <=> Xanthosine [periplasm]

87. Zinc (Zn+2) transport via diffusion (extracellular to periplasm) (Zn2tex)
   Zinc [extracellular space] <=> Zinc [periplasm]
   Genes: WP_022675720.1

Genes: WP_022675720.1, WP_062783796.1, WP_062786469.1